Organism: Musa acuminata
Source: MapMan bin assignment (PLAZA 5.0)

Genes assigned to this bin (1):
- Ma09_g13250

MapMan bin: RNA processing > pre-mRNA splicing > U2-type-intron-specific major spliceosome > U4/U6 U5 small nuclear ribonucleoprotein particle (snRNP) > protein factor (snRNP27)
Identifier: 16.2.1.5.1
Parent bin: RNA processing > pre-mRNA splicing > U2-type-intron-specific major spliceosome > U4/U6 U5 small nuclear ribonucleoprotein particle (snRNP)
